Gut microbiome atlas model msp_1601: Reactions with no subsystem (part 2 of 2)
Organism: unclassified Clostridium (metagenomic species pangenome msp_1601)
284 reactions.

reaction | equation | compartment | EC | gene rule | PMID
isohexadecanoyl-glycerol-3-phosphate O-acyltransferase | Glycerol-3-phosphate + fa6coa → CoA + 1-isohexadecanoyl-sn-glycerol 3-phosphate | cytosol | 2.3.1.15 | - | -
isohexadecanoyl-1-acylglycerol-3-phosphate O-acyltransferase | fa6coa + 1-isohexadecanoyl-sn-glycerol 3-phosphate → CoA + 1,2-diisohexadecanoyl-sn-glycerol 3-phosphate | cytosol | 2.3.1.51 | - | -
stearoyl-1-acylglycerol-3-phosphate O-acyltransferase | strcoa + 1-octadecanoyl-sn-glycerol 3-phosphate → CoA + 1,2-dioctadecanoyl-sn-glycerol 3-phosphate | cytosol | 2.3.1.51 | - | -
myristoyl-1-acylglycerol-3-phosphate O-acyltransferase | Myristoyl-CoA + 1-tetradecanoyl-sn-glycerol 3-phosphate → CoA + 1,2-ditetradecanoyl-sn-glycerol 3-phosphate | cytosol | 2.3.1.51 | - | -
Lysophospholipase L1 (2-acylglycerophosphotidate, n-C14:1) (periplasm) | H2O + 1-tetradec-7-enoyl-sn-glycerol 3-phosphate → H+ + Glycerol-3-phosphate + tetradecenoate | cytosol | 3.1.1.5 | - | -
cysteine synthase (Thiosulfate) | H2S2O3 + O-Acetyl-L-serine + trdrd → Acetate + Sulfite + L-Cysteine + trdox | cytosol | 4.2.99.8, 2.5.1.47, 2.5.1.49 | - | -
thiazole phosphate synthesis (xylulose 5-phosphate), yeast-specific | Glycine + H+ + L-Cysteine + D-Xylulose5-phosphate + O-Acetyl-L-homoserine → 3 H2O + CO2 + NH3 + Pyruvate + Acetate + GABA + 4-Methyl-5--2-phosphoethyl-thiazole | cytosol | - | - | -
Chloride:hydrogen-peroxide oxidoreductase | H2O2 + 2 Cl- + 2 RH ⇌ 2 H2O + 2 RCl | cytosol | 1.11.1.10 | - | -
chloride:hydrogen-peroxide oxidoreductase | H2O2 + Cl- + RH ⇌ 2 H2O + RCl | cytosol | 1.11.1.10 | - | -
rxn05778 | NADH + NH3 + 2-Oxo acid → H2O + NAD + alpha-Amino acid | cytosol | 1.4.1.1, 1.4.1.2, 1.4.1.3, 1.4.1.4, 1.4.1.5, 1.4.1.7, 1.4.1.8, 1.4.1.9, 1.4.1.10, 1.4.1.12, 1.4.1.15, 1.4.1.19, 1.4.1.20 | - | -
rxn05779 | NADPH + NH3 + 2-Oxo acid → H2O + NADP + alpha-Amino acid | cytosol | 1.4.1.1, 1.4.1.2, 1.4.1.3, 1.4.1.4, 1.4.1.5, 1.4.1.7, 1.4.1.8, 1.4.1.9, 1.4.1.10, 1.4.1.12, 1.4.1.15, 1.4.1.19, 1.4.1.20 | - | -
Aldehyde:NAD+ oxidoreductase | H2O + NAD + RCHO → NADH + Carboxylic acid + 2 H+ | cytosol | 1.2.1.3 | - | -
Secondary_alcohol:NAD+ oxidoreductase | NADH + H+ + Ketone → NAD + Secondary alcohol | cytosol | 1.1.1.1 | - | -
primary_alcohol:NADP+ oxidoreductase | NADPH + H+ + RCHO → NADP + 1-Alcohol | cytosol | 1.1.1.2, 1.1.1.71 | - | -
Orthophosphoric-monoester phosphohydrolase (alkaline optimum) | H2O + Phosphate monoester → Phosphate + Alcohol + H+ | cytosol | 3.1.3.1, 3.1.3.2 | - | -
thiol-containing-reductant:hydroperoxide oxidoreductase | H2O + Alcohol + R-S-S-R → 2 RSH + ROOH | cytosol | 1.11.1.15 | - | -
thiol-containing-reductant:hydroperoxide oxidoreductase | 2 RSH + ROOH ⇌ H2O + ROH + R-S-S-R | cytosol | 1.11.1.15 | - | -
Dethiobiotin:sulfur sulfurtransferase | 2 S-Adenosyl-L-methionine + S + Dethiobiotin → 2 L-Methionine + BIOT + 2 5'-Deoxyadenosine | cytosol | 2.8.1.6 | - | -
Formate acetyltransferase-glycine | S-Adenosyl-L-methionine + Dihydroflavodoxin + [Formate C-acetyltransferase]-glycine ⇌ L-Methionine + 5'-Deoxyadenosine + Flavodoxin semiquinone + [Formate C-acetyltransferase]-glycin-2-yl radical | cytosol | 1.97.1.4 | - | -
2-Lysophosphatidylcholine acylhydrolase | 2 H2O + Lecithin → 2 Carboxylic acid + 2 H+ + Glycerophosphocholine | cytosol | 3.1.1.5 | - | -
acyl-[acyl-carrier-protein]:NAD+ oxidoreductase | NADH + H+ + trans-2,3-Dehydroacyl-[acyl-carrier protein] → NAD + Acyl-[acyl-carrier protein] | cytosol | 1.3.1.9 | - | -
NADH:ubiquinone oxidoreductase | NADH + H+ + Q → NAD + QH2 | cytosol | 1.6.5.3 | - | -
rxn06285 | S-Adenosyl-L-methionine + DNA adenine → S-Adenosyl-homocysteine + H+ + DNA 6-methylaminopurine | cytosol | 2.1.1.72 | - | -
tRNA-uridine uracilmutase | tRNA uridine → tRNA pseudouridine | cytosol | 5.4.99.12 | - | -
alpha-L-fucoside fucohydrolase | H2O + alpha-L-Fucoside → Alcohol + L-Fucose | cytosol | 3.2.1.51 | - | -
S-Adenosyl-L-methionine:unsaturated-phospholipid methyltransferase | S-Adenosyl-L-methionine + Phospholipid olefinic fatty acid → S-Adenosyl-homocysteine + H+ + Phospholipid cyclopropane fatty acid | cytosol | 2.1.1.79 | - | -
Monoamide of a dicarboxylic acid amidohydrolase | H2O + Monoamide of a dicarboxylic acid → NH3 + Dicarboxylate | cytosol | 3.5.1.3 | - | -
2'-Deoxyribonucleoside diphosphate:oxidized-thioredoxin | trdrd + Ribonucleoside diphosphate → H2O + 2'-Deoxyribonucleoside diphosphate + trdox | cytosol | 1.17.4.1 | - | -
2'-Deoxyribonucleoside triphosphate:oxydized-thioredoxin | Ribonucleoside triphosphate + trdrd → H2O + 2'-Deoxyribonucleoside triphosphate + trdox | cytosol | 1.17.4.2 | - | -
Digalactosyl-diacylglycerol galactohydrolase | H2O + DGDG → Galactose + MGDG | cytosol | 3.2.1.22 | - | -
D-Galactosyl-N-acetyl-D-galactosaminyl-(N-acetylneuraminyl)-D- | H2O + GM1 → Galactose + GM2 | cytosol | 3.2.1.23 | - | -
Cyanoglycoside glucohydrolase | H2O + Cyanoglycoside → D-Glucose + Cyanohydrin | cytosol | 3.2.1.21 | - | -
rxn06889 | cis-3-Chloro-2-propene-1-ol → 2 H+ + cis-3-Chloroallyl aldehyde | cytosol | 1.1.1.1 | - | -
rubredoxin:superoxide oxidoreductase | 2 H+ + O2- + Reduced rubredoxin ⇌ H2O2 + Oxidized rubredoxin | cytosol | 1.15.1.2 | - | -
rxn07056 | H2O + Amide → NH3 + Carboxylic acid | cytosol | 3.5.1.1, 3.5.1.2, 3.5.1.3, 3.5.1.4, 3.5.1.5, 3.5.1.6, 3.5.1.12, 3.5.1.19, 3.5.1.20, 3.5.1.29, 3.5.1.30, 3.5.1.35, 3.5.1.38, 3.5.1.42, 3.5.1.43, 3.5.1.44 | - | -
3-oxoacyl-[acyl-carrier-protein] reductase (n-C12:1) | NADPH + H+ + 3-oxo-cis-dodec-5-enoyl-[acyl-carrier protein] → NADP + (R)-3-hydroxy-cis-dodec-5-enoyl-[acyl-carrier protein] | cytosol | 1.1.1.100 | - | -
3-oxoacyl-[acyl-carrier-protein] reductase (n-C14:1) | NADPH + H+ + 3-oxo-cis-myristol-7-eoyl-[acyl-carrier protein] → NADP + (R)-3-hydroxy-cis-myristol-7-eoyl-[acyl-carrier protein] | cytosol | 1.1.1.100 | - | -
3-oxoacyl-[acyl-carrier-protein] reductase (n-C16:1) | NADPH + H+ + 3-oxo-cis-palm-9-eoyl-[acyl-carrier protein] → NADP + (R)-3-hydroxy-cis-palm-9-eoyl-[acyl-carrier protein] | cytosol | 1.1.1.100 | - | -
3-oxoacyl-[acyl-carrier-protein] reductase (n-C18:0) | NADPH + H+ + 3-Oxooctadecanoyl-[acyl-carrier protein] → NADP + R-3-Hydroxyoctadecanoyl-acyl-carrierprotein- | cytosol | 1.1.1.100 | - | -
3-oxoacyl-[acyl-carrier-protein] reductase (n-C18:1) | NADPH + H+ + 3-oxo-cis-vacc-11-enoyl-[acyl-carrier protein] → NADP + (R)-3-hydroxy-cis-vacc-11-enoyl-[acyl-carrier protein] | cytosol | 1.1.1.100 | - | -
3-oxoacyl-[acyl-carrier-protein] reductase (n-C4:0) | NADPH + H+ + Acetoacetyl-ACP → NADP + (R)-3-Hydroxyacyl-[acyl-carrier protein] | cytosol | 1.1.1.100 | - | -
Arbutin 6-phosphate glucohydrolase | H2O + Arbutin-6P → D-glucose-6-phosphate + Quinol | cytosol | 3.2.1.86 | - | -
4-amino-2-methyl-5-phosphomethylpyrimidine synthetase | H2O + NAD + AIR → NADH + 2 Formate + 4 H+ + 4-Amino-5-phosphomethyl-2-methylpyrimidine | cytosol | - | - | -
Biotin synthase | S-Adenosyl-L-methionine + S + Dethiobiotin → L-Methionine + H+ + BIOT + 5'-Deoxyadenosine | cytosol | 2.8.1.6 | - | -
cyclopropane fatty acid synthase (Phosphatidylglycerol, n-C16:0) | 2 S-Adenosyl-L-methionine + Phosphatidylglycerol dihexadec-9-enoyl → 2 S-Adenosyl-homocysteine + 2 H+ + cyclopropane phosphatidylglycerol dihexadec-9,10-cyclo-anoyl | cytosol | 2.1.1.79 | - | -
cyclopropane fatty acid synthase (Phosphatidylglycerol, n-C18:0) | 2 S-Adenosyl-L-methionine + Phosphatidylglycerol dioctadec-11-enoyl → 2 S-Adenosyl-homocysteine + 2 H+ + cyclopropane phosphatidylglycerol dioctadec-11,12-cyclo-anoyl | cytosol | 2.1.1.79 | - | -
enoyl-[acyl-carrier-protein] reductase (NADH) (n-C12:1) | NADH + H+ + trans-3-cis-5-dodecenoyl-[acyl-carrier protein] → NAD + cis-dodec-5-enoyl-[acyl-carrier protein] | cytosol | 1.3.1.9 | - | -
enoyl-[acyl-carrier-protein] reductase (NADH) (n-C14:1) | NADH + H+ + trans-3-cis-7-myristoleoyl-[acyl-carrier protein] → NAD + Tetradecenoyl-ACP | cytosol | 1.3.1.9 | - | -
enoyl-[acyl-carrier-protein] reductase (NADH) (n-C16:1) | NADH + H+ + trans-3-cis-9-palmitoleoyl-[acyl-carrier protein] → NAD + Hexadecenoyl-ACP | cytosol | 1.3.1.9 | - | -
enoyl-[acyl-carrier-protein] reductase (NADH) (n-C18:0) | NADH + H+ + trans-octadec-2-enoyl-[acyl-carrier protein] → NAD + Octadecanoyl-ACP | cytosol | 1.3.1.9 | - | -
enoyl-[acyl-carrier-protein] reductase (NADH) (n-C18:1) | NADH + H+ + trans-3-cis-11-vacceoyl-[acyl-carrier protein] → NAD + Octadecenoyl-ACP | cytosol | 1.3.1.9 | - | -
Lysophospholipase L1 (2-acylglycerophosphoethanolamine, n-C12:0) (periplasm) | H2O + 1-Acyl-sn-glycero-3-phosphoethanolamine dodecanoyl → H+ + Glycerophosphoethanolamine + ddca | cytosol | 3.1.1.5 | - | -
Lysophospholipase L1 (2-acylglycerophosphoethanolamine, n-C14:0) (periplasm) | H2O + 1-Acyl-sn-glycero-3-phosphoethanolamine tetradecanoyl → H+ + Glycerophosphoethanolamine + Myristic acid | cytosol | 3.1.1.5 | - | -
Lysophospholipase L1 (2-acylglycerophosphoethanolamine, n-C14:1) (periplasm) | H2O + 1-Acyl-sn-glycero-3-phosphoethanolamine tetradec-7-enoyl → H+ + Glycerophosphoethanolamine + tetradecenoate | cytosol | 3.1.1.5 | - | -
Lysophospholipase L1 (2-acylglycerophosphoethanolamine, n-C16:0) (periplasm) | H2O + 1-Acyl-sn-glycero-3-phosphoethanolamine hexadecanoyl → H+ + Palmitate + Glycerophosphoethanolamine | cytosol | 3.1.1.5 | - | -
Lysophospholipase L1 (2-acylglycerophosphoethanolamine, n-C16:1) (periplasm) | H2O + 1-Acyl-sn-glycero-3-phosphoethanolamine hexadec-9-enoyl → H+ + Glycerophosphoethanolamine + hexadecenoate | cytosol | 3.1.1.5 | - | -
Lysophospholipase L1 (2-acylglycerophosphoethanolamine, n-C18:0) (periplasm) | H2O + H+ + L-2-Lysophosphatidylethanolamine → Glycerophosphoethanolamine + ocdca | cytosol | 3.1.1.5 | - | -
Lysophospholipase L1 (2-acylglycerophosphoethanolamine, n-C18:1) (periplasm) | H2O + L-2-Lysophosphatidylethanolamine → H+ + Glycerophosphoethanolamine + octadecenoate | cytosol | 3.1.1.5 | - | -
Lysophospholipase L1 (2-acylglycerophosphoglycerol, n-C12:0) (periplasm) | H2O + 1-Acyl-sn-glycero-3-phosphoglycerol dodecanoyl → H+ + ddca + Glycerophosphoglycerol | cytosol | 3.1.1.5 | - | -
Lysophospholipase L1 (2-acylglycerophosphoglycerol, n-C14:0) (periplasm) | H2O + 1-Acyl-sn-glycero-3-phosphoglycerol tetradecanoyl → H+ + Glycerophosphoglycerol + Myristic acid | cytosol | 3.1.1.5 | - | -
Lysophospholipase L1 (2-acylglycerophosphoglycerol, n-C14:1) (periplasm) | H2O + 1-Acyl-sn-glycero-3-phosphoglycerol tetradec-7-enoyl → H+ + Glycerophosphoglycerol + tetradecenoate | cytosol | 3.1.1.5 | - | -
Lysophospholipase L1 (2-acylglycerophosphoglycerol, n-C16:0) (periplasm) | H2O + 1-Acyl-sn-glycero-3-phosphoglycerol hexadecanoyl → H+ + Palmitate + Glycerophosphoglycerol | cytosol | 3.1.1.5 | - | -
Lysophospholipase L1 (2-acylglycerophosphoglycerol, n-C16:1) (periplasm) | H2O + 1-Acyl-sn-glycero-3-phosphoglycerol hexadec-9-enoyl → H+ + Glycerophosphoglycerol + hexadecenoate | cytosol | 3.1.1.5 | - | -
Lysophospholipase L1 (2-acylglycerophosphoglycerol, n-C18:0) (periplasm) | H2O + 1-Acyl-sn-glycero-3-phosphoglycerol octadecanoyl → H+ + ocdca + Glycerophosphoglycerol | cytosol | 3.1.1.5 | - | -
Lysophospholipase L1 (2-acylglycerophosphoglycerol, n-C18:1) (periplasm) | H2O + 1-Acyl-sn-glycero-3-phosphoglycerol octadec-11-enoyl → H+ + Glycerophosphoglycerol + octadecenoate | cytosol | 3.1.1.5 | - | -
Lysophospholipase L2 (2-acylglycerophosphotidate, n-C12:0) | H2O + 2-dodecanoyl-sn-glycerol 3-phosphate → H+ + Glycerol-3-phosphate + ddca | cytosol | 3.1.1.5 | - | -
Lysophospholipase L2 (2-acylglycerophosphotidate, n-C14:0) | H2O + 2-tetradecanoyl-sn-glycerol 3-phosphate → H+ + Glycerol-3-phosphate + Myristic acid | cytosol | 3.1.1.5 | - | -
Lysophospholipase L2 (2-acylglycerophosphotidate, n-C14:1) | H2O + 2-tetradec-7-enoyl-sn-glycerol 3-phosphate → H+ + Glycerol-3-phosphate + tetradecenoate | cytosol | 3.1.1.5 | - | -
Lysophospholipase L2 (2-acylglycerophosphotidate, n-C16:0) | H2O + 2-hexadecanoyl-sn-glycerol 3-phosphate → H+ + Glycerol-3-phosphate + Palmitate | cytosol | 3.1.1.5 | - | -
Lysophospholipase L2 (2-acylglycerophosphotidate, n-C16:1) | H2O + 2-hexadec-9-enoyl-sn-glycerol 3-phosphate → H+ + Glycerol-3-phosphate + hexadecenoate | cytosol | 3.1.1.5 | - | -
Lysophospholipase L2 (2-acylglycerophosphotidate, n-C18:0) | H2O + 2-octadecanoyl-sn-glycerol 3-phosphate → H+ + Glycerol-3-phosphate + ocdca | cytosol | 3.1.1.5 | - | -
Lysophospholipase L2 (2-acylglycerophosphotidate, n-C18:1) | H2O + 2-octadec-11-enoyl-sn-glycerol 3-phosphate → H+ + Glycerol-3-phosphate + octadecenoate | cytosol | 3.1.1.5 | - | -
Lysophospholipase L2 (2-acylglycerophosphoethanolamine, n-C12:0) | H2O + 2-Acyl-sn-glycero-3-phosphoethanolamine dodecanoyl → H+ + Glycerophosphoethanolamine + ddca | cytosol | 3.1.1.5 | - | -
Lysophospholipase L2 (2-acylglycerophosphoethanolamine, n-C14:0) | H2O + 2-Acyl-sn-glycero-3-phosphoethanolamine tetradecanoyl → H+ + Glycerophosphoethanolamine + Myristic acid | cytosol | 3.1.1.5 | - | -
Lysophospholipase L2 (2-acylglycerophosphoethanolamine, n-C14:1) | H2O + 2-Acyl-sn-glycero-3-phosphoethanolamine tetradec-7-enoyl → H+ + Glycerophosphoethanolamine + tetradecenoate | cytosol | 3.1.1.5 | - | -
Lysophospholipase L2 (2-acylglycerophosphoethanolamine, n-C16:0) | H2O + 2-Acyl-sn-glycero-3-phosphoethanolamine (n-C16:0) → H+ + Palmitate + Glycerophosphoethanolamine | cytosol | 3.1.1.5 | - | -
Lysophospholipase L2 (2-acylglycerophosphoethanolamine, n-C16:1) | H2O + 2-Acyl-sn-glycero-3-phosphoethanolamine hexadec-9-enoyl → H+ + Glycerophosphoethanolamine + hexadecenoate | cytosol | 3.1.1.5 | - | -
Lysophospholipase L2 (2-acylglycerophosphoethanolamine, n-C18:0) | H2O + 2-Acyl-sn-glycero-3-phosphoethanolamine (n-C18:0) → H+ + Glycerophosphoethanolamine + ocdca | cytosol | 3.1.1.5 | - | -
Lysophospholipase L2 (2-acylglycerophosphoethanolamine, n-C18:1) | H2O + 2-Acyl-sn-glycero-3-phosphoethanolamine octadec-11-enoyl → H+ + Glycerophosphoethanolamine + octadecenoate | cytosol | 3.1.1.5 | - | -
Lysophospholipase L2 (2-acylglycerophosphoglycerol, n-C12:0) | H2O + 2-Acyl-sn-glycero-3-phosphoglycerol dodecanoyl → H+ + ddca + Glycerophosphoglycerol | cytosol | 3.1.1.5 | - | -
Lysophospholipase L2 (2-acylglycerophosphoglycerol, n-C14:0) | H2O + 2-Acyl-sn-glycero-3-phosphoglycerol tetradecanoyl → H+ + Glycerophosphoglycerol + Myristic acid | cytosol | 3.1.1.5 | - | -
Lysophospholipase L2 (2-acylglycerophosphoglycerol, n-C14:1) | H2O + 2-Acyl-sn-glycero-3-phosphoglycerol tetradec-7-enoyl → H+ + Glycerophosphoglycerol + tetradecenoate | cytosol | 3.1.1.5 | - | -
Lysophospholipase L2 (2-acylglycerophosphoglycerol, n-C16:0) | H2O + 2-Acyl-sn-glycero-3-phosphoglycerol hexadecanoyl → H+ + Palmitate + Glycerophosphoglycerol | cytosol | 3.1.1.5 | - | -
Lysophospholipase L2 (2-acylglycerophosphoglycerol, n-C16:1) | H2O + 2-Acyl-sn-glycero-3-phosphoglycerol hexadec-9-enoyl → H+ + Glycerophosphoglycerol + hexadecenoate | cytosol | 3.1.1.5 | - | -
Lysophospholipase L2 (2-acylglycerophosphoglycerol, n-C18:0) | H2O + 2-Acyl-sn-glycero-3-phosphoglycerol octadecanoyl → H+ + ocdca + Glycerophosphoglycerol | cytosol | 3.1.1.5 | - | -
Lysophospholipase L2 (2-acylglycerophosphoglycerol, n-C18:1) | H2O + 2-Acyl-sn-glycero-3-phosphoglycerol octadec-11-enoyl → H+ + Glycerophosphoglycerol + octadecenoate | cytosol | 3.1.1.5 | - | -
murein L,D-carboxypeptidase (murein5px4p) (periplasm) | H2O + two disacharide linked murein units, pentapeptide crosslinked tetrapeptide (A2pm->D-ala) (middle of chain) ⇌ Ala-Ala + two disacharide linked murein units, tripeptide crosslinked tetrapeptide (A2pm->D-ala) (middle of chain) | cytosol | 3.4.17.13 | - | -
murein L,D-carboxypeptidase (murein5p5p) (periplasm) | H2O + two linked disacharide pentapeptide murein units (uncrosslinked, middle of chain) ⇌ Ala-Ala + two linked disacharide pentapeptide and tripeptide murein units (uncrosslinked, middle of chain) | cytosol | 3.4.17.13 | - | -
murein L,D-carboxypeptidase (murein5px3p) (periplasm) | H2O + two disacharide linked murein units, pentapeptide corsslinked tripeptide (A2pm->A2pm) (middle of chain) ⇌ Ala-Ala + two disacharide linked murein units, tripeptide crosslinked tripeptide (A2pm->A2pm) (middle of chain) | cytosol | 3.4.17.13 | - | -
Phosphatidylserine decarboxylase (n-C12:0) | 2 H+ + phosphatidylserine didodecanoyl ⇌ CO2 + phosphatidylethanolamine didodecanoyl | cytosol | 4.1.1.65 | - | -
Phosphatidylserine decarboxylase (n-C14:0) | 2 H+ + phosphatidylserine ditetradecanoyl ⇌ CO2 + phosphatidylethanolamine ditetradecanoyl | cytosol | 4.1.1.65 | - | -
Phosphatidylserine decarboxylase (n-C14:1) | 2 H+ + phosphatidylserine ditetradec-7-enoyl ⇌ CO2 + phosphatidylethanolamine ditetradec-7-enoyl | cytosol | 4.1.1.65 | - | -
Phosphatidylserine decarboxylase (n-C16:0) | 2 H+ + phosphatidylserine dihexadecanoyl ⇌ CO2 + phosphatidylethanolamine dihexadecanoyl | cytosol | 4.1.1.65 | - | -
Phosphatidylserine decarboxylase (n-C16:1) | 2 H+ + phosphatidylserine dihexadec-9-enoyl ⇌ CO2 + phosphatidylethanolamine dihexadec-9enoyl | cytosol | 4.1.1.65 | - | -
cyclopropane fatty acid synthase (Phosphatidylethanolamine, n-C16:0) | 2 S-Adenosyl-L-methionine + phosphatidylethanolamine dihexadec-9enoyl → 2 S-Adenosyl-homocysteine + 3 H+ + cyclopropane phosphatidylethanolamine dihexadec-9,10-cyclo-anoyl | cytosol | 2.1.1.79 | - | -
Phosphatidylserine decarboxylase (n-C18:0) | 2 H+ + phosphatidylserine dioctadecanoyl ⇌ CO2 + phosphatidylethanolamine dioctadecanoyl | cytosol | 4.1.1.65 | - | -
Phosphatidylserine decarboxylase (n-C18:1) | 2 H+ + phosphatidylserine dioctadec-11-enoyl ⇌ CO2 + phosphatidylethanolamine dioctadec-11-enoyl | cytosol | 4.1.1.65 | - | -
cyclopropane fatty acid synthase (Phosphatidylethanolamine, n-C18:0) | 2 S-Adenosyl-L-methionine + phosphatidylethanolamine dioctadec-11-enoyl → 2 S-Adenosyl-homocysteine + 3 H+ + cyclopropane phosphatidylethanolamine dioctadec-11,12-cyclo-anoyl | cytosol | 2.1.1.79 | - | -
1,4-alpha-glucan branching enzyme | Amylose ⇌ Glycogen | cytosol | 2.4.1.18 | - | -
cpd00155 phosphorylase | Phosphate + H+ + Glycogen ⇌ Glucose-1-phosphate + glycogen(n-1) | cytosol | 2.4.1.1 | - | -
glycogen phosphorylase | Phosphate + H+ + branching glycogen ⇌ Glucose-1-phosphate + glycogen(n-1)branch | cytosol | 2.4.1.1 | - | -
glycogen synthase (ADPGlc) | ADPglucose + glycogen(n-1) ⇌ ADP + Glycogen | cytosol | 2.4.1.21 | - | -
1,4-alpha-glucan branching enzyme (glycogen -> bglycogen) | Glycogen ⇌ branching glycogen | cytosol | 2.4.1.18 | - | -
glutamate-5-semialdehyde dehydrogenase | NADH + L-Glutamyl 5-phosphate ⇌ NAD + Phosphate + L-Glutamate5-semialdehyde | cytosol | 1.2.1.41 | - | -
biotin synthase | S + Dethiobiotin → 2 H+ + BIOT | cytosol | 2.8.1.6 | - | -
dihydroxy-acid dehydratase (2,3-dihydroxy-3-methylpentanoate) | 2,3-Dihydroxy-3-methylvalerate → H2O + (R)-2-Oxo-3-methylpentanoate | cytosol | 4.2.1.9 | - | -
alpha-amylase | Starch ⇌ Dextrin | cytosol | 3.2.1.1 | - | -
alpha-N-arabinofuranosidase | 2 H2O + Arabinan ⇌ 3 L-Arabinose | cytosol | 3.2.1.55 | - | -
Salicin 6-phosphate glucohydrolase | H2O + Salicin-6P → D-glucose-6-phosphate + Saligenin | cytosol | 3.2.1.86 | - | -
xylan 1,4-beta-xylosidase | H2O + 1,4-beta-D-Xylan ⇌ Xylose | cytosol | 3.2.1.37 | - | -
NAD kinase (GTP) | NAD + GTP → NADP + GDP | cytosol | 2.7.1.23 | - | -
NAD kinase (dGTP) | NAD + dGTP → NADP + dGDP | cytosol | 2.7.1.23 | - | -
NAD kinase (dTTP) | NAD + TTP → NADP + dTDP | cytosol | 2.7.1.23 | - | -
cob(I)alamin adenosyltransferase | H2O + ATP + Cbl ⇌ Phosphate + PPi + Calomide | cytosol | 2.5.1.17 | - | -
Phosphatidylserine decarboxylase (Ecoli) | H+ + phosphatidylserine (Ecoli) → CO2 + Phosphatidylethanolamine (Ecoli) | cytosol | 4.1.1.65 | - | -
CDP-glycerol:poly(glycerophosphate) glycerophosphotransferase | 45 CDPglycerol + N-Acetyl-beta-D-mannosaminyl-1,4-N-acetyl-D- glucosaminyldiphosphoundecaprenol → 45 CMP + Prenol-45n teichoic acid | cytosol | 2.7.8.12 | - | -
isoheptadecanoyl-phosphatidylserine decarboxylase | CO2 + Diisoheptadecanoylphosphatidylethanolamine → 2 H+ + Diisoheptadecanoylphosphatidylserine | cytosol | 4.1.1.65 | - | -
anteisoheptadecanoyl-phosphatidylserine decarboxylase | CO2 + Dianteisoheptadecanoylphosphatidylethanolamine → 2 H+ + Dianteisoheptadecanoylphosphatidylserine | cytosol | 4.1.1.65 | - | -
isotetradecanoyl-phosphatidylserine decarboxylase | CO2 + Diisotetradecanoylphosphatidylethanolamine → 2 H+ + Diisotetradecanoylphosphatidylserine | cytosol | 4.1.1.65 | - | -
isopentadecanoyl-phosphatidylserine decarboxylase | CO2 + Diisopentadecanoylphosphatidylethanolamine → 2 H+ + Diisopentadecanoylphosphatidylserine | cytosol | 4.1.1.65 | - | -
anteisopentadecanoyl-phosphatidylserine decarboxylase | CO2 + Dianteisopentadecanoylphosphatidylethanolamine → 2 H+ + Dianteisopentadecanoylphosphatidylserine | cytosol | 4.1.1.65 | - | -
isohexadecanoyl-phosphatidylserine decarboxylase | CO2 + Diisohexadecanoylphosphatidylethanolamine → 2 H+ + Diisohexadecanoylphosphatidylserine | cytosol | 4.1.1.65 | - | -
palmitoyl-lipoteichoic acid synthesis (n=24), linked, unsubstituted | 24 CDPglycerol + Diglucosyl-1,2 dipalmitoylglycerol → 24 CMP + Palmitoyllipoteichoic acid (n=24), linked, unsubstituted | cytosol | 2.7.8.12 | - | -
myristoyl-lipoteichoic acid synthesis (n=24), linked, unsubstituted | 24 CDPglycerol + Diglucosyl-1,2 dimyristoylglycerol → 24 CMP + Myristoyllipoteichoic acid (n=24), linked, unsubstituted | cytosol | 2.7.8.12 | - | -
stearoyl-lipoteichoic acid synthesis (n=24), linked, unsubstituted | 24 CDPglycerol + Diglucosyl-1,2 distearoylglycerol → 24 CMP + Stearoyllipoteichoic acid (n=24), linked, unsubstituted | cytosol | 2.7.8.12 | - | -
isoheptadecanoyl-lipoteichoic acid synthesis (n=24), linked, unsubstituted | 24 CDPglycerol + Diglucosyl-1,2 diisoheptadecanoylglycerol → 24 CMP + Isoheptadecanoyllipoteichoic acid (n=24), linked, unsubstituted | cytosol | 2.7.8.12 | - | -
anteisoheptadecanoyl-lipoteichoic acid synthesis (n=24), linked, unsubstituted | 24 CDPglycerol + Diglucosyl-1,2 dianteisoheptadecanoylglycerol → 24 CMP + Anteisoheptadecanoyllipoteichoic acid (n=24), linked, unsubstituted | cytosol | 2.7.8.12 | - | -
isotetradecanoyl-lipoteichoic acid synthesis (n=24), linked, unsubstituted | 24 CDPglycerol + Diglucosyl-1,2 diisotetradecanoylglycerol → 24 CMP + Isotetradecanoyllipoteichoic acid (n=24), linked, unsubstituted | cytosol | 2.7.8.12 | - | -
isopentadecanoyl-lipoteichoic acid synthesis (n=24), linked, unsubstituted | 24 CDPglycerol + Diglucosyl-1,2 diisopentadecanoylglycerol → 24 CMP + Isopentadecanoyllipoteichoic acid (n=24), linked, unsubstituted | cytosol | 2.7.8.12 | - | -
anteisopentadecanoyl-lipoteichoic acid synthesis (n=24), linked, unsubstituted | 24 CDPglycerol + Diglucosyl-1,2 dianteisopentadecanoylglycerol → 24 CMP + Anteisopentadecanoyllipoteichoic acid (n=24), linked, unsubstituted | cytosol | 2.7.8.12 | - | -
isohexadecanoyl-lipoteichoic acid synthesis (n=24), linked, unsubstituted | 24 CDPglycerol + Diglucosyl-1,2 diisohexadecanoylglycerol → 24 CMP + Isohexadecanoyllipoteichoic acid (n=24), linked, unsubstituted | cytosol | 2.7.8.12 | - | -
S-Adenosyl-L-methionine:tRNA (guanine-N1-)-methyltransferase | S-Adenosyl-L-methionine + tRNA guanine → S-Adenosyl-homocysteine + H+ + tRNA containing N1-methylguanine | cytosol | 2.1.1.31 | - | -
S-Adenosyl-L-methionine:tRNA (guanine-N7-)-methyltransferase | S-Adenosyl-L-methionine + tRNA guanine → S-Adenosyl-homocysteine + tRNA containing N7-methylguanine | cytosol | 2.1.1.33 | - | -
ferrochelatase | Fe2+ + Protoporphyrin ⇌ Heme + 2 H+ | cytosol | - | - | -
3-Hydroxybutyryl-CoA-hydratase | H2O + Crotonyl-CoA ⇌ 3-Hydroxybutyryl-CoA | cytosol | - | - | -
3-Hydroxybutyryl-CoA-reductase | NAD + 3-Hydroxybutyryl-CoA ⇌ NADH + H+ + Acetoacetyl-CoA | cytosol | - | - | -
ferredoxin-NADP reductase | NADP + H+ + ferrodoxin (reduced form 4:2) ⇌ NADPH + ferrodoxin (oxidized form 4:2) | cytosol | 1.18.1.2 | - | -
proline oxidase | L-Proline + Ubiquinone-8 → H+ + 1-Pyrroline-5-carboxylate + Ubiquinol-8 | cytosol | 1.5.1.2 | - | -
Spermidine dehydrogenase | 4-Aminobutanal + 1,3-Propanediamine + FADH2 → H2O + FAD + Spermidine | cytosol | - | - | -
Peptidoglycan subunit synthesis | 2 Undecaprenyl-diphospho-N-acetylmuramoyl--N-acetylglucosamine-L-ala-D-glu-meso-2-6-diaminopimeloyl-D-ala-D-ala → 2 H+ + 2 Bactoprenyl diphosphate + two linked disacharide pentapeptide murein units (uncrosslinked, middle of chain) | cytosol | - | - | -
[enzyme]-S-sulfanylcysteine:tRNA-uridine sulfurtransferase(ATP-hydrolysing) | ATP + tRNA uridine + C15812 ⇌ PPi + AMP + C15811 + tRNA containing s2U | cytosol | 2.8.1.4 | - | -
ATP:[protein]-L-tyrosine O-phosphotransferase (receptor-type) | ATP + Protein tyrosine → ADP + Protein tyrosine phosphate | cytosol | 2.7.10.1, 2.7.10.2, 2.7.12.1, 2.7.12.2 | - | -
Protein-tyrosine-phosphate phosphohydrolase | H2O + Protein tyrosine phosphate → Phosphate + H+ + Protein tyrosine | cytosol | 3.1.3.48 | - | -